A KEGG organism pathway
Organism: Acidianus hospitalis (Prokaryotes > Archaea > Thermoproteota > Acidianus)
Derived from the reference map by orthology, which does not show that the pathway is active here.

[Reaction sequence 1]
(1) L-Glutamate => LysW-L-glutamate. L-Glutamate + alpha-Aminoadipate carrier protein LysW + ATP <=> LysW-L-glutamate + ADP + Orthophosphate (R10929, EC 6.3.2.60). Catalysed by glutamate---[amino group carrier protein] ligase: Ahos_1105.
(2) LysW-L-glutamate => LysW-L-glutamyl 5-phosphate. LysW-L-glutamate + ATP <=> LysW-L-glutamyl 5-phosphate + ADP (R10930, EC 2.7.2.19). Catalysed by [amino group carrier protein]-L-2-aminoadipate/L-glutamate 6-kinase: Ahos_0884.
(3) LysW-L-glutamyl 5-phosphate => LysW-L-glutamate 5-semialdehyde. LysW-L-glutamyl 5-phosphate + NADPH + H+ <=> LysW-L-glutamate 5-semialdehyde + NADP+ + Orthophosphate (R10931, EC 1.2.1.106). Catalysed by [amino group carrier protein]-6-phospho-L-2-aminoadipate/5-phospho-L-glutamate reductase: Ahos_0883.
(4) LysW-L-glutamate 5-semialdehyde => LysW-L-ornithine. LysW-L-glutamate 5-semialdehyde + L-Glutamate <=> LysW-L-ornithine + 2-Oxoglutarate (R10932, EC 2.6.1.-). Catalysed by [amino-group carrier protein]-gamma-(L-lysyl/L-ornithyl)-L-glutamate aminotransferase: Ahos_0888.
(5) LysW-L-ornithine => L-Ornithine. LysW-L-ornithine + H2O <=> L-Ornithine + alpha-Aminoadipate carrier protein LysW (R10933, EC 3.5.1.132). Catalysed by [amino group carrier protein]-lysine/ornithine hydrolase: Ahos_0889.

[Reaction sequence 2]
(1) Carbamoyl phosphate + L-Ornithine => L-Citrulline. Carbamoyl phosphate + L-Ornithine <=> Orthophosphate + L-Citrulline (R01398, EC 2.1.3.3). Catalysed by ornithine carbamoyltransferase: Ahos_1367.
(2) L-Citrulline + L-Aspartate => N-(L-Arginino)succinate. ATP + L-Citrulline + L-Aspartate <=> AMP + Diphosphate + N-(L-Arginino)succinate (R01954, EC 6.3.4.5). Catalysed by argininosuccinate synthase: Ahos_1109.
(3) N-(L-Arginino)succinate => L-Arginine + Fumarate. N-(L-Arginino)succinate <=> Fumarate + L-Arginine (R01086, EC 4.3.2.1). Catalysed by argininosuccinate lyase: Ahos_1108.

[Reaction sequence 3 (genes listed for only part of it)]
(1) Ammonia => L-Glutamine. ATP + L-Glutamate + Ammonia <=> ADP + Orthophosphate + L-Glutamine (R00253, EC 6.3.1.2). Catalysed by glutamine synthetase: Ahos_2233, Ahos_0460, Ahos_1272.
(2) L-Glutamine => Carbamoyl phosphate. 2 ATP + L-Glutamine + HCO3- + H2O <=> 2 ADP + Orthophosphate + L-Glutamate + Carbamoyl phosphate (R00575, EC 6.3.5.5). Catalysed by carbamoyl-phosphate synthase large subunit: Ahos_1106; carbamoyl-phosphate synthase small subunit: Ahos_1107.
(3) Carbamoyl phosphate => L-Citrulline. Reaction R01398 (Ahos_1367), as in step 1 of reaction sequence 2.
(4) L-Citrulline => N-(L-Arginino)succinate. Reaction R01954 (Ahos_1109), as in step 2 of reaction sequence 2.
(5) N-(L-Arginino)succinate => L-Arginine. Reaction R01086 (Ahos_1108), as in step 3 of reaction sequence 2.
(6) L-Arginine => CO2 + Ammonia. Reaction R13308. No gene is listed for this step.

[Further reactions]
L-Glutamate => N-Acetyl-L-glutamate. Acetyl-CoA + L-Glutamate <=> CoA + N-Acetyl-L-glutamate (R00259, EC 2.3.1.1). Catalysed by N-acetylglutamate synthase: Ahos_2263.
L-Glutamate <=> Ammonia. L-Glutamate + NAD+ + H2O <=> 2-Oxoglutarate + Ammonia + NADH + H+ (R00243, EC 1.4.1.3). Catalysed by glutamate dehydrogenase (NAD(P)+): Ahos_0494.
L-Glutamate <=> Ammonia. L-Glutamate + NADP+ + H2O <=> 2-Oxoglutarate + Ammonia + NADPH + H+ (R00248, EC 1.4.1.3). Catalysed by glutamate dehydrogenase (NAD(P)+): Ahos_0494.
L-Arginine <=> L-Citrulline. L-Arginine + H2O <=> L-Citrulline + Ammonia (R00552, EC 3.5.3.6). Catalysed by arginine deiminase: Ahos_1469.
L-Glutamine => Ammonia. L-Glutamine + H2O <=> L-Glutamate + Ammonia (R00256, EC 3.5.1.2, 6.3.5.5). Catalysed by carbamoyl-phosphate synthase large subunit: Ahos_1106; carbamoyl-phosphate synthase small subunit: Ahos_1107; phosphoribosylformylglycinamidine synthase subunit PurQ / glutaminase: Ahos_1116.
2-Oxoglutarate => L-Glutamate. L-Aspartate + 2-Oxoglutarate <=> Oxaloacetate + L-Glutamate (R00355, EC 2.6.1.1). Catalysed by aspartate aminotransferase: Ahos_1347.

[Other genes on the map]
Ahos_0886: lysine biosynthesis protein LysW [K05826]

This pathway is Arginine biosynthesis - Acidianus hospitalis.
KEGG pathway aho00220
Class: Metabolism > Amino acid metabolism

[Modules complete in this genome]
Ornithine biosynthesis, mediated by LysW, glutamate => ornithine (M00763)
Arginine biosynthesis, ornithine => arginine (M00844)
